Heme O biosynthesis in Thioclava pacifica DSM 10166

Class: Porphyrin-containing compound metabolism. Proteins placed by automatic annotation (unreviewed entries).

Sub-pathway: heme O from protoheme
Step 1 of 1: heme o synthase (EC 2.5.1.141). Genes: ctaB (TP2_03695, A0A074JEN5)
  heme b + (2E,6E)-farnesyl diphosphate + H2O = Fe(II)-heme o + diphosphate [RHEA:28070]
